EMBL GEMs Streptomyces griseoplanus NRRL B 3064: Mannan Metabolism
Organism: Streptomyces griseoplanus NRRL B 3064
3 reactions and 1 gene.
The model file names no subsystems; reactions are grouped by the subsystem or pathway that their identifiers have in BiGG, VMH, KEGG or MetaCyc, so a group may be only a fragment of its pathway.

- H2O + Mannotetraose => D-Mannose + Mannotriose (beta-1,4) in the cytosol. Mannase, encoded by WP_055588240.1.
- H2O + Mannotriose (beta-1,4) => D-Mannose + Mannobiose (beta-1,4) in the cytosol. Mannase, encoded by WP_055588240.1.
- H2O + Mannobiose (beta-1,4) => 2 D-Mannose in the cytosol. Mannase, encoded by WP_055588240.1.